LPS lipid A biosynthesis in Geobacillus genomosp. 3

Class: Bacterial outer membrane biogenesis. Proteins placed by automatic annotation (unreviewed entries).

Member: UDP-N-acetylglucosamine diphosphorylase (EC 2.7.7.23); glucosamine-1-phosphate N-acetyltransferase (EC 2.3.1.157). Genes: glmU (M493_00470, S5YUY3)
  N-acetyl-alpha-D-glucosamine 1-phosphate + UTP + H(+) = UDP-N-acetyl-alpha-D-glucosamine + diphosphate [RHEA:13509]
  alpha-D-glucosamine 1-phosphate + acetyl-CoA = N-acetyl-alpha-D-glucosamine 1-phosphate + CoA + H(+) [RHEA:13725]
